Regulon: Carubv10001406m.g targets
Species: Capsella rubella
Database: PlantRegMap
Method: promoter motif matches that lie in conserved elements or pass the FunTFBS conservation filter

Targets with a functional binding site (FunTFBS) (22):
Carubv10001676m.g Carubv10002492m.g Carubv10002867m.g Carubv10003445m.g Carubv10004986m.g Carubv10006139m.g Carubv10007975m.g Carubv10007976m.g Carubv10008393m.g Carubv10010157m.g Carubv10011430m.g Carubv10012411m.g Carubv10014399m.g Carubv10016217m.g Carubv10018025m.g Carubv10018169m.g Carubv10020885m.g Carubv10024070m.g Carubv10025725m.g Carubv10025903m.g Carubv10026931m.g Carubv10027911m.g

Targets with a motif in a conserved element (112):
Carubv10000014m.g Carubv10000306m.g Carubv10000709m.g Carubv10001105m.g Carubv10001146m.g Carubv10001771m.g Carubv10001872m.g Carubv10002864m.g Carubv10003110m.g Carubv10003315m.g Carubv10003381m.g Carubv10003404m.g Carubv10003541m.g Carubv10003649m.g Carubv10003781m.g Carubv10004146m.g Carubv10004677m.g Carubv10004839m.g Carubv10005093m.g Carubv10005216m.g Carubv10005808m.g Carubv10005881m.g Carubv10005944m.g Carubv10006413m.g Carubv10006500m.g
Carubv10006545m.g Carubv10006714m.g Carubv10006778m.g Carubv10006791m.g Carubv10007138m.g Carubv10007650m.g Carubv10007732m.g Carubv10007821m.g Carubv10007972m.g Carubv10008109m.g Carubv10008274m.g Carubv10008445m.g Carubv10008617m.g Carubv10008649m.g Carubv10008818m.g Carubv10008943m.g Carubv10009251m.g Carubv10009392m.g Carubv10009977m.g Carubv10010126m.g Carubv10010179m.g Carubv10010414m.g Carubv10010532m.g Carubv10010588m.g Carubv10010636m.g
Carubv10011041m.g Carubv10011212m.g Carubv10011572m.g Carubv10011887m.g Carubv10012041m.g Carubv10012162m.g Carubv10012358m.g Carubv10012598m.g Carubv10013032m.g Carubv10013409m.g Carubv10013632m.g Carubv10014328m.g Carubv10014537m.g Carubv10015061m.g Carubv10015532m.g Carubv10016306m.g Carubv10016566m.g Carubv10016831m.g Carubv10016900m.g Carubv10017342m.g Carubv10017811m.g Carubv10018501m.g Carubv10018591m.g Carubv10018725m.g Carubv10018733m.g
Carubv10018767m.g Carubv10018922m.g Carubv10018950m.g Carubv10019297m.g Carubv10019950m.g Carubv10020985m.g Carubv10021427m.g Carubv10021766m.g Carubv10021874m.g Carubv10022049m.g Carubv10022075m.g Carubv10022249m.g Carubv10022279m.g Carubv10022308m.g Carubv10022807m.g Carubv10022840m.g Carubv10022936m.g Carubv10023232m.g Carubv10023265m.g Carubv10023701m.g Carubv10023763m.g Carubv10024243m.g Carubv10024413m.g Carubv10024610m.g Carubv10025312m.g
Carubv10026220m.g Carubv10026295m.g Carubv10027068m.g Carubv10027153m.g Carubv10027541m.g Carubv10027613m.g Carubv10027647m.g Carubv10027654m.g Carubv10027668m.g Carubv10028225m.g Carubv10028236m.g Carubv10028662m.g
